Organism: Hydrogenophaga crocea. Proteins placed by automatic annotation (unreviewed entries).

Sub-pathway: protein N(6)-(lipoyl)lysine from octanoyl-[acyl-carrier-protein]
Step 1 of 2: lipoyl(octanoyl) transferase (EC 2.3.1.181). Genes: lipB (G9Q37_15990, A0A6G8IK30)
  octanoyl-[ACP] + L-lysyl-[protein] = N(6)-octanoyl-L-lysyl-[protein] + holo-[ACP] + H(+) [RHEA:17665]
Step 2 of 2: lipoyl synthase (EC 2.8.1.8). Genes: lipA (G9Q37_15995, A0A6G8IKK3)
  [[Fe-S] cluster scaffold protein carrying a second [4Fe-4S](2+) cluster] + N(6)-octanoyl-L-lysyl-[protein] + 2 oxidized [2Fe-2S]-[ferredoxin] + 2 S-adenosyl-L-methionine + 4 H(+) = [[Fe-S] cluster scaffold protein] + N(6)-[(R)-dihydrolipoyl]-L-lysyl-[protein] + 4 Fe(3+) + 2 hydrogen sulfide + 2 5'-deoxyadenosine + 2 L-methionine + 2 reduced [2Fe-2S]-[ferredoxin] [RHEA:16585]

Pathway: protein lipoylation via endogenous pathway (protein modification) in Hydrogenophaga crocea.
